# Gabra1
Organism: Rattus norvegicus (translated from human by orthology)
Identifier: A0A8I6A7P4

Regulation collected from pathway and interaction resources:
Prkaca inhibits Gabra1 [CA1, Cui2007, Wang; PMID 1321150, 1323140, 2176510]
Ppp3r1 activates Gabra1 [CA1; PMID 12574411, 8888004]
Prkcg (Protein kinase C gamma type) acts on Gabra1 [HPRD, PhosphoPoint, SPIKE; PMID 12091471, 16713569]
Ap1b1 inhibits Gabra1 [CA1, Cui2007, Wang; PMID 11050117]
Pcdh19 activates Gabra1 [SIGNOR; PMID 29360992]
Ppp3ca activates Gabra1 [HPRD, Wang; PMID 12574411]
Prkca inhibits Gabra1 [CA1, Cui2007, Wang; PMID 11517239]
Prkcd acts on Gabra1 [HPRD, PhosphoPoint; PMID 12091471]
Src (Proto-oncogene tyrosine-protein kinase Src) activates Gabra1 [CA1, Cui2007, Wang; PMID 7566089]
Signalling regulators without a cited paper, each activates Gabra1: Uba1, Ube2a, Ube3a [Wang]
Creb1 (Cyclic AMP-responsive element-binding protein 1) induces transcription of Gabra1 [ExTRI, NTNU.Curated; PMID 18180303]
E2f4 regulates transcription of Gabra1 [HTRIdb; PMID 17531812]
Binding partners, no direction known: Gabrb2 [BioGRID, HINT; PMID 11278514, 29950725, 32879488, 35803245, 35933426, 37607940]